7-cyano-7-deazaguanine biosynthesis in Mammaliicoccus stepanovicii

Class: Purine metabolism. Proteins placed by automatic annotation (unreviewed entries).

Member: 6-carboxytetrahydropterin synthase (EC 4.1.2.50). Genes: queD (SAMEA4384403_02105, A0A240A0J2)
  7,8-dihydroneopterin 3'-triphosphate + H2O = 6-carboxy-5,6,7,8-tetrahydropterin + triphosphate + acetaldehyde + 2 H(+) [RHEA:27966]
Member: 7-carboxy-7-deazaguanine synthase (EC 4.3.99.3). Genes: queE (SAMEA4384403_02106, A0A240A1Z9)
  6-carboxy-5,6,7,8-tetrahydropterin + H(+) = 7-carboxy-7-carbaguanine + NH4(+) [RHEA:27974]
Member: 7-cyano-7-deazaguanine synthase (EC 6.3.4.20). Genes: queC (SAMEA4384403_02104, A0A240A1H1)
  7-carboxy-7-carbaguanine + NH4(+) + 2 ATP = 7-cyano-7-carbaguanine + 2 AMP + 2 diphosphate + 2 H(+) [RHEA:27982]
